Pentose and glucuronate interconversion in Ornithinimicrobium avium

Class: Carbohydrate metabolism. Proteins placed by automatic annotation (unreviewed entries).

Member: glucuronate isomerase (EC 5.3.1.12). Genes: DV701_00875 (A0A345NIR6)
  D-glucuronate = D-fructuronate [RHEA:13049]
